# Pentose and glucuronate interconversions - Carnobacterium maltaromaticum
KEGG pathway cml00040
Organism: Carnobacterium maltaromaticum (Prokaryotes > Bacteria > Bacilli > Carnobacterium)
Derived from the reference map by orthology, which does not show that the pathway is active here.
Class: Metabolism > Carbohydrate metabolism

Reactions
UDP-glucose <=> UDP-glucuronate. UDP-glucose + H2O + 2 NAD+ <=> UDP-glucuronate + 2 NADH + 2 H+ (R00286, EC 1.1.1.22). Catalysed by UDPglucose 6-dehydrogenase: ywqF (BN424_2572).
D-Glucose 1-phosphate => UDP-glucose. UTP + D-Glucose 1-phosphate <=> Diphosphate + UDP-glucose (R00289, EC 2.7.7.9). Catalysed by UTP--glucose-1-phosphate uridylyltransferase: galU (BN424_2568), galU (BN424_2707).
3-Dehydro-L-gulonate 6-phosphate => L-Xylulose 5-phosphate. 3-Dehydro-L-gulonate 6-phosphate + H+ <=> L-Xylulose 5-phosphate + CO2 (R07125, EC 4.1.1.85). Catalysed by 3-dehydro-L-gulonate-6-phosphate decarboxylase: rmpD (BN424_1405).
D-Ribulose 5-phosphate <=> D-Xylulose 5-phosphate (R01529, EC 5.1.3.1). Catalysed by ribulose-phosphate 3-epimerase: rpe (BN424_1463).
L-Ribulose 5-phosphate <=> L-Xylulose 5-phosphate (R03244, EC 5.1.3.22). Catalysed by L-ribulose-5-phosphate 3-epimerase: sgbU (BN424_1406).
L-Ribulose 5-phosphate <=> D-Xylulose 5-phosphate (R05850, EC 5.1.3.4). Catalysed by L-ribulose-5-phosphate 4-epimerase: araD (BN424_1407).
